One subsystem of KBase model GCF_000340795.1, a genome-scale metabolic model of Candidatus Kinetoplastidibacterium desouzai TCC079E: 3 reactions and 3 genes.
The model file names no subsystems; reactions are grouped by the subsystem or pathway that their identifiers have in BiGG, VMH, KEGG or MetaCyc, so a group may be only a fragment of its pathway.

- 2 H+ [cytosol] + H2 [cytosol] + Ubiquinone-8 [cytosol] → 2 H+ [extracellular space] + Ubiquinol-8 [cytosol]. hydrogenase (ubiquinone-8: 2 protons) (EC 1.18.99.1), encoded by CDSE_RS03410.
- NADH [cytosol] + NADP [cytosol] + 2 H+ [extracellular space] ⇌ NAD [cytosol] + NADPH [cytosol] + 2 H+ [cytosol]. NAD(P) transhydrogenase (EC 1.6.1.1), encoded by CDSE_RS00245.
- 0.5 O2 [cytosol] + 2 H+ [cytosol] + Menaquinol 8 [cytosol] → H2O [cytosol] + 2 H+ [extracellular space] + Menaquinone 8 [cytosol]. cytochrome oxidase bd (menaquinol-8: 2 protons), encoded by CDSE_RS03410 or CDSE_RS03405.

Subsystem: Oxidative Phosphorylation